Reactions with no subsystem in unclassified Ruminococcaceae (metagenomic species pangenome msp_0095) (part 2 of 3)
Subsystem of Gut microbiome atlas model msp_0095, a genome-scale metabolic model of unclassified Ruminococcaceae (metagenomic species pangenome msp_0095). It holds 492 reactions.

156. anteisoheptadecanoyl-Diacylglycerol kinase (rxn10254), EC 2.7.1.107
   ATP + 1,2-Dianteisoheptadecanoyl-sn-glycerol -> ADP + 1,2-dianteisoheptadecanoyl-sn-glycerol 3-phosphate  (cytosol)

157. isotetradecanoyl-glycerol-3-phosphate O-acyltransferase (rxn10207), EC 2.3.1.15
   Glycerol-3-phosphate + fa1coa -> CoA + 1-isotetradecanoyl-sn-glycerol 3-phosphate  (cytosol)

158. isotetradecanoyl-1-acylglycerol-3-phosphate O-acyltransferase (rxn10216), EC 2.3.1.51
   fa1coa + 1-isotetradecanoyl-sn-glycerol 3-phosphate -> CoA + 1,2-diisotetradecanoyl-sn-glycerol 3-phosphate  (cytosol)

159. isotetradecanoyl-phosphatidic acid phosphatase (rxn10240), EC 3.1.3.4
   H2O + 1,2-diisotetradecanoyl-sn-glycerol 3-phosphate -> Phosphate + H+ + 1,2-Diisotetradecanoyl-sn-glycerol  (cytosol)

160. isotetradecanoyl-Diacylglycerol kinase (rxn10255), EC 2.7.1.107
   ATP + 1,2-Diisotetradecanoyl-sn-glycerol -> ADP + 1,2-diisotetradecanoyl-sn-glycerol 3-phosphate  (cytosol)

161. isopentadecanoyl-glycerol-3-phosphate O-acyltransferase (rxn10208), EC 2.3.1.15
   Glycerol-3-phosphate + fa3coa -> CoA + 1-isopentadecanoyl-sn-glycerol 3-phosphate  (cytosol)

162. isopentadecanoyl-1-acylglycerol-3-phosphate O-acyltransferase (rxn10217), EC 2.3.1.51
   fa3coa + 1-isopentadecanoyl-sn-glycerol 3-phosphate -> CoA + 1,2-diisopentadecanoyl-sn-glycerol 3-phosphate  (cytosol)

163. isopentadecanoyl-phosphatidic acid phosphatase (rxn10241), EC 3.1.3.4
   H2O + 1,2-diisopentadecanoyl-sn-glycerol 3-phosphate -> Phosphate + H+ + 1,2-Diisopentadecanoyl-sn-glycerol  (cytosol)

164. isopentadecanoyl-Diacylglycerol kinase (rxn10256), EC 2.7.1.107
   ATP + 1,2-Diisopentadecanoyl-sn-glycerol -> ADP + 1,2-diisopentadecanoyl-sn-glycerol 3-phosphate  (cytosol)

165. anteisopentadecanoyl-glycerol-3-phosphate O-acyltransferase (rxn10209), EC 2.3.1.15
   Glycerol-3-phosphate + fa4coa -> CoA + 1-anteisopentadecanoyl-sn-glycerol 3-phosphate  (cytosol)

166. anteisopentadecanoyl-1-acylglycerol-3-phosphate O-acyltransferase (rxn10218), EC 2.3.1.51
   fa4coa + 1-anteisopentadecanoyl-sn-glycerol 3-phosphate -> CoA + 1,2-dianteisopentadecanoyl-sn-glycerol 3-phosphate  (cytosol)

167. anteisopentadecanoyl-phosphatidic acid phosphatase (rxn10242), EC 3.1.3.4
   H2O + 1,2-dianteisopentadecanoyl-sn-glycerol 3-phosphate -> Phosphate + H+ + 1,2-Dianteisopentadecanoyl-sn-glycerol  (cytosol)

168. anteisopentadecanoyl-Diacylglycerol kinase (rxn10257), EC 2.7.1.107
   ATP + 1,2-Dianteisopentadecanoyl-sn-glycerol -> ADP + 1,2-dianteisopentadecanoyl-sn-glycerol 3-phosphate  (cytosol)

169. isohexadecanoyl-glycerol-3-phosphate O-acyltransferase (rxn10210), EC 2.3.1.15
   Glycerol-3-phosphate + fa6coa -> CoA + 1-isohexadecanoyl-sn-glycerol 3-phosphate  (cytosol)

170. isohexadecanoyl-1-acylglycerol-3-phosphate O-acyltransferase (rxn10219), EC 2.3.1.51
   fa6coa + 1-isohexadecanoyl-sn-glycerol 3-phosphate -> CoA + 1,2-diisohexadecanoyl-sn-glycerol 3-phosphate  (cytosol)

171. isohexadecanoyl-phosphatidic acid phosphatase (rxn10243), EC 3.1.3.4
   H2O + 1,2-diisohexadecanoyl-sn-glycerol 3-phosphate -> Phosphate + H+ + 1,2-Diisohexadecanoyl-sn-glycerol  (cytosol)

172. isohexadecanoyl-Diacylglycerol kinase (rxn10258), EC 2.7.1.107
   ATP + 1,2-Diisohexadecanoyl-sn-glycerol -> ADP + 1,2-diisohexadecanoyl-sn-glycerol 3-phosphate  (cytosol)

173. fatty-acid-CoA ligase (octadecanoate transport via vectoral Co-A coupling) (rxn08454), EC 6.2.1.3
   ATP + CoA + H+ + ocdca -> PPi + AMP + strcoa  (cytosol)

174. stearoyl-1-acylglycerol-3-phosphate O-acyltransferase (rxn10213), EC 2.3.1.51
   strcoa + 1-octadecanoyl-sn-glycerol 3-phosphate -> CoA + 1,2-dioctadecanoyl-sn-glycerol 3-phosphate  (cytosol)

175. fatty-acid-CoA ligase (hexadecenoate transport via vectoral Co-A coupling) (rxn08453), EC 6.2.1.3
   ATP + CoA + H+ + hexadecenoate -> PPi + AMP + Hexadecenoyl-CoA  (cytosol)

176. myristoyl-1-acylglycerol-3-phosphate O-acyltransferase (rxn10212), EC 2.3.1.51
   Myristoyl-CoA + 1-tetradecanoyl-sn-glycerol 3-phosphate -> CoA + 1,2-ditetradecanoyl-sn-glycerol 3-phosphate  (cytosol)

177. Phosphatidate phosphatase (n-C14:0) (rxn09063), EC 3.1.3.4
   H2O + 1,2-ditetradecanoyl-sn-glycerol 3-phosphate -> Phosphate + H+ + 1,2-Diacyl-sn-glycerol ditetradecanoyl  (cytosol)

178. diacylglycerol kinase (n-C14:0) (rxn08295), EC 2.7.1.107
   ATP + 1,2-Diacyl-sn-glycerol ditetradecanoyl -> ADP + 1,2-ditetradecanoyl-sn-glycerol 3-phosphate  (cytosol)

179. fatty-acid-CoA ligase (octadecenoate transport via vectoral Co-A coupling) (rxn08455), EC 6.2.1.3
   ATP + CoA + H+ + octadecenoate -> PPi + AMP + Octadecenoyl-CoA  (cytosol)

180. Lysophospholipase L1 (2-acylglycerophosphotidate, n-C14:1) (periplasm) (rxn08798), EC 3.1.1.5
   H2O + 1-tetradec-7-enoyl-sn-glycerol 3-phosphate -> H+ + Glycerol-3-phosphate + tetradecenoate  (cytosol)

181. fatty-acid-CoA ligase (tetradecenoate transport via vectoral Co-A coupling) (rxn08451), EC 6.2.1.3
   ATP + CoA + H+ + tetradecenoate -> PPi + AMP + Tetradecenoyl-CoA  (cytosol)

182. Phosphatidate phosphatase (n-C18:1) (rxn09068), EC 3.1.3.4
   H2O + 1,2-dioctadec-11-enoyl-sn-glycerol 3-phosphate -> Phosphate + H+ + 1,2-Diacyl-sn-glycerol dioctadec-11-enoyl  (cytosol)

183. diacylglycerol kinase (n-C18:1) (rxn08300), EC 2.7.1.107
   ATP + 1,2-Diacyl-sn-glycerol dioctadec-11-enoyl -> ADP + 1,2-dioctadec-11-enoyl-sn-glycerol 3-phosphate  (cytosol)

184. Phosphatidate phosphatase (n-C14:1) (rxn09064), EC 3.1.3.4
   H2O + 1,2-ditetradec-7-enoyl-sn-glycerol 3-phosphate -> Phosphate + H+ + 1,2-Diacyl-sn-glycerol ditetradec-7-enoyl  (cytosol)

185. diacylglycerol kinase (n-C14:1) (rxn08296), EC 2.7.1.107
   ATP + 1,2-Diacyl-sn-glycerol ditetradec-7-enoyl -> ADP + 1,2-ditetradec-7-enoyl-sn-glycerol 3-phosphate  (cytosol)

186. 1-tetradecanoyl-sn-glycerol 3-phosphate O-acyltransferase (n-C12:0) (rxn08083), EC 2.3.1.51
   Dodecanoyl-ACP + 1-dodecanoyl-sn-glycerol 3-phosphate -> ACP + 1,2-didodecanoyl-sn-glycerol 3-phosphate  (cytosol)

187. Phosphatidate phosphatase (n-C12:0) (rxn09062), EC 3.1.3.4
   H2O + 1,2-didodecanoyl-sn-glycerol 3-phosphate -> Phosphate + H+ + 1,2-Diacyl-sn-glycerol didodecanoyl  (cytosol)

188. diacylglycerol kinase (n-C12:0) (rxn08294), EC 2.7.1.107
   ATP + 1,2-Diacyl-sn-glycerol didodecanoyl -> ADP + 1,2-didodecanoyl-sn-glycerol 3-phosphate  (cytosol)

189. Lysophospholipase L1 (2-acylglycerophosphotidate, n-C12:0) (periplasm) (rxn08796), EC 3.1.1.5
   H2O + 1-dodecanoyl-sn-glycerol 3-phosphate -> H+ + Glycerol-3-phosphate + ddca  (cytosol)

190. fatty-acid-CoA ligase (dodecanoate transport via vectoral Co-A coupling) (rxn08449), EC 6.2.1.3
   ATP + CoA + H+ + ddca -> PPi + AMP + Lauroyl-CoA  (cytosol)

191. Glycerone phosphate phosphohydrolase (alkaline optimum) (rxn00743), EC 3.1.3.1
   H2O + Glycerone-phosphate -> Phosphate + H+ + Glycerone  (cytosol)

192. Dethiobiotin:sulfur sulfurtransferase (rxn00796), EC 2.8.1.6
   2 S + Dethiobiotin -> BIOT + H2S  (cytosol)

193. Biotin:apo-[acetyl-CoA:carbondioxide ligase (ADP-forming)] ligase (rxn06726), EC 6.3.4.15
   ATP + H+ + BIOT + Apo-[acetyl-CoA carboxylase] -> PPi + AMP + Holo-[acetyl-CoA carboxylase]  (cytosol)

194. sn-Glycero-3-phospho-1-inositol glycerophosphohydrolase (rxn00889), EC 3.1.4.44, 3.1.4.46
   H2O + sn-glycero-3-Phospho-1-inositol -> Glycerol-3-phosphate + L-Inositol  (cytosol)

195. 5-Methyltetrahyfrofolate:(acceptor) oxidoreductase (rxn00909), EC 1.5.1.20, 1.7.99.5
   5-10-Methylenetetrahydrofolate + FADH2 <-> FAD + 5-Methyltetrahydrofolate  (cytosol)

196. Phenol sulfate sulfohydrolase (rxn00925), EC 3.1.6.1
   H2O + Arylsulfate -> Sulfate + H+ + Phenol  (cytosol)

197. Sulfate adenyltransferase (rxn09240), EC 2.7.7.4
   H2O + ATP + GTP + Sulfate -> Phosphate + PPi + GDP + APS  (cytosol)

198. APSPTi (rxn05256), EC 1.8.4.10
   APS + trdrd -> AMP + Sulfite + trdox  (cytosol)

199. S-(5-deoxy-D-ribos-5-yl)-L-homocysteine homocysteine-lyase (rxn00955), EC 4.4.1.21
   H2O + S-Ribosylhomocysteine -> D-Ribose + Homocysteine  (cytosol)

200. citrate hydro-lyase (rxn00973), EC 4.2.1.3
   Citrate <-> Isocitrate  (cytosol)

201. Cellobiose 2-epimerase (rxn01052), EC 5.1.3.11
   CELB <-> D-Glucosyl-D-mannose  (cytosol)

202. 10-Formyltetrahydrofolate:L-glutamate ligase (ADP-forming) (rxn01210), EC 6.3.2.12, 6.3.2.17
   ATP + L-Glutamate + 10-Formyltetrahydrofolate -> ADP + Phosphate + H+ + 10-Formyl-THF-L-glutamate  (cytosol)

203. 10-Formyltetrahydrofolyl L-glutamate:L-glutamate gamma-ligase (rxn06882), EC 6.3.2.17
   ATP + L-Glutamate + 10-Formyl-THF-L-glutamate -> ADP + Phosphate + H+ + 10-Formyl-THF-polyglutamate  (cytosol)

204. Lactose 6-phosphate galactohydrolase (rxn01228), EC 3.2.1.23
   H2O + Lactose-6-phosphate -> Phosphate + H+ + LACT  (cytosol)

205. Lactose galactohydrolase (rxn00816), EC 3.2.1.108, 3.2.1.23
   H2O + LACT -> D-Glucose + Galactose  (cytosol)

206. Amylomaltase (maltohexaose) (rxn08129), EC 2.4.1.25
   Maltose + Maltohexaose <-> D-Glucose + Maltoheptaose  (cytosol)

207. Glucokinase (rxn09502), EC 2.7.1.2
   ATP + D-Glucose -> ADP + beta-D-Glucose 6-phosphate  (cytosol)

208. beta-glucosidase (methyl-alpha-D-glucoside) (rxn09978), EC 3.2.1.21
   H2O + alpha-Methyl-D-glucoside <-> D-Glucose + Methanol  (cytosol)

209. beta-glucosidase (rxn09979), EC 3.2.1.21
   H2O + beta-Methylglucoside <-> D-Glucose + Methanol  (cytosol)

210. aldose-1-epimerase (rxn08582), EC 5.1.3.3
   beta D-Galactose <-> Galactose  (cytosol)

211. Dihydrolipoamide:NAD+ oxidoreductase (rxn01241), EC 1.8.1.4
   NAD + Dihydrolipoamide <-> NADH + H+ + Lipoamide  (cytosol)

212. 3-methyl-2-oxobutanoate:[dihydrolipoyllysine-residue (rxn01244), EC 1.2.4.4
   H+ + 3-Methyl-2-oxobutanoate + Lipoamide -> CO2 + S-(2-Methylpropionyl)-dihydrolipoamide  (cytosol)

213. 4-methyl-2-oxopentanoate:[dihydrolipoyllysine-residue (rxn01245), EC 1.2.4.4
   H+ + 4MOP + Lipoamide -> CO2 + S-(3-Methylbutanoyl)-dihydrolipoamide  (cytosol)

214. (S)-3-Methyl-2-oxopentanoate:[dihydrolipoyllysine-residue (rxn02950), EC 1.2.4.4
   H+ + Lipoamide + 3MOP -> CO2 + S-(2-Methylbutanoyl)-dihydrolipoamide  (cytosol)

215. 4-methyl-2-oxopentanoate:[dihydrolipoyllysine-residue (rxn06031), EC 1.2.4.4
   H+ + 4MOP + Lipoamide -> CO2 + S-(3-Methylbutanoyl)-dihydrolipoamide-E  (cytosol)

216. (S)-3-Methyl-2-oxopentanoate:[dihydrolipoyllysine-residue (rxn06621), EC 1.2.4.4
   H+ + Lipoamide + 3MOP -> CO2 + S-(2-Methylbutanoyl)-dihydrolipoamide-E  (cytosol)

217. glycine-cleavage complex (lipoamide), mitochondrial (rxn09499), EC 1.4.4.2
   Glycine + H+ + Lipoamide <-> CO2 + S-aminomethyldihydrolipoamide  (cytosol)

218. N-Acyl-O-acetylneuraminate O-acetylesterase (rxn01321), EC 3.1.1.53
   H2O + N-Acetyl-O-acetylneuraminate -> Acetate + H+ + Neu5Ac  (cytosol)

219. 3-Hydroxy-2-methylpropanoate:NAD+ oxidoreductase (rxn01480), EC 1.1.1.31, 1.1.1.35
   NADH + H+ + 3-Oxo-2-methylpropanoate -> NAD + 3-Hydroxyisobutyrate  (cytosol)

220. Pyrimidine-5'-nucleotide phosphoribo(deoxyribo)hydrolase (rxn01562), EC 3.2.2.10
   H2O + Pyrimidine 5'-nucleotide -> 3 H+ + ribose-5-phosphate + Pyrimidine  (cytosol)

221. Purine nucleoside:orthophosphate ribosyltransferase (rxn01684), EC 2.4.2.1
   Phosphate + H+ + Nebularine <-> Purine + Ribose 1-phosphate  (cytosol)

222. Shikimate:NADP+ 5-oxidoreductase (rxn01741), EC 1.1.1.25
   NADPH + H+ + 5-Dehydroshikimate -> NADP + Shikimate  (cytosol)

223. 2-Acyl-sn-glycero-3-phosphocholine acylhydrolase (rxn01982), EC 3.1.1.5
   H2O + 3-Lysolecithin -> Carboxylic acid + H+ + Glycerophosphocholine  (cytosol)

224. dTDPglucose 4-epimerase (rxn02138), EC 5.1.3.2
   dTDPglucose <-> dTDP-galactose  (cytosol)

225. 2-Acetolactate methylmutase (rxn02187), EC 5.4.99.3, 1.1.1.86
   2-Oxo-3-hydroxyisovalerate -> ALCTT  (cytosol)

226. 3'-Ribonucleotide phosphohydrolase (rxn02195), EC 3.1.3.6
   H2O + 3'-Ribonucleotide -> Phosphate + H+ + Ribonucleoside  (cytosol)

227. 1-Palmitoylglycerol-3-phosphate:NADP+ oxidoreductase (rxn02410), EC 1.1.1.101
   NADPH + H+ + Palmitoylglycerone phosphate -> NADP + 1-Palmitoylglycerol 3-phosphate  (cytosol)

228. Nucleoside-2',3'-cyclic-phosphate 3'-nucleotidohydrolase (rxn02454), EC 3.1.4.16
   H2O + 2',3'-Cyclic nucleotide -> Nucleoside 3'-phosphate  (cytosol)

229. Galactosylglycerol galactohydrolase (rxn02581), EC 3.2.1.23
   H2O + Galactosylglycerol -> Glycerol + Galactose  (cytosol)

230. S-Adenosyl-L-methionine:uroporphyrin-III C-methyltransferase (rxn02776), EC 2.1.1.107
   2 S-Adenosyl-L-methionine + 2 H+ + Uroporphyrin III <-> 2 S-Adenosyl-homocysteine + Sirohydrochlorin  (cytosol)

231. S-adenosyl-L-methionine:arsenite As-methyltransferase (rxn04009), EC 2.1.1.137
   S-Adenosyl-L-methionine + Arsenite <-> S-Adenosyl-homocysteine + 2 H+ + Methylarsonate  (cytosol)

232. uroporphyrinogen methyltransferase (rxn09557), EC 2.1.1.107
   2 S-Adenosyl-L-methionine + UroporphyrinogenIII <-> 2 S-Adenosyl-homocysteine + 4 H+ + Sirohydrochlorin  (cytosol)

233. S-adenosyl-L-methionine:dTDP-3-amino-3,4,6-trideoxy-D-glucoseN-methyltransferase (dTDP-D-desosamine-forming) (rxn14328), EC 2.1.1.-
   2 S-Adenosyl-L-methionine + dTDP-3-amino-3,4,6-trideoxy-D-glucose <-> 2 S-Adenosyl-homocysteine + dTDP-alpha-D-desosamine  (cytosol)

234. sirohydrochlorin ferrochelatase (rxn12221)
   Fe2+ + Sirohydrochlorin <-> 2 H+ + Siroheme  (cytosol)

235. Digalactosylceramide galactohydrolase (rxn02822), EC 3.2.1.22
   H2O + Digalactosylceramide -> Galactose + Cerebroside  (cytosol)

236. N-Acetylmuramoyl-Ala amidohydrolase (rxn02875), EC 3.5.1.28
   H2O + N-Acetylmuramoyl-Ala <-> L-Alanine + N-Acetyl-D-muramoate  (cytosol)

237. N-Acetylmuramoyl-Ala amidohydrolase (rxn14346), EC 3.5.1.28
   H2O + N-Acetylmuramoyl-Ala <-> L-Alanine + N-Acetylmuramate  (cytosol)

238. Trihexosylceramide N-acetylhexosaminohydrolase (rxn02922), EC 3.2.1.52
   H2O + Globoside -> N-Acetyl-D-chondrosamine + Trihexosylceramide  (cytosol)

239. 3-Phospho-D-erythronate hydro-lyase (rxn02936), EC 4.2.1.11
   3-Phospho-D-erythronate <-> H2O + Phosphoenol-4-deoxy-3-tetrulosonate  (cytosol)

240. (S)-4-Amino-5-oxopentanoate:NADP+ 5-oxidoreductase (rxn02990), EC 1.2.1.41
   NADP + Phosphate + L-Glutamate1-semialdehyde <-> NADPH + L-Glutamyl 1-phosphate  (cytosol)

241. Glycodeoxycholate amidohydrolase (rxn03094), EC 3.5.1.24
   H2O + Glycodeoxycholate <-> Glycine + Deoxycholate  (cytosol)

242. thiazole phosphate synthesis (xylulose 5-phosphate), yeast-specific (rxn09631)
   Glycine + H+ + L-Cysteine + D-Xylulose5-phosphate + O-Acetyl-L-homoserine -> 3 H2O + CO2 + NH3 + Pyruvate + Acetate + GABA + 4-Methyl-5--2-phosphoethyl-thiazole  (cytosol)

243. Taurodeoxycholate amidohydrolase (rxn03095), EC 3.5.1.24
   H2O + Taurodeoxycholate <-> Taurine + Deoxycholate  (cytosol)

244. 1-(1-Alkenyl)-sn-glycero-3-phosphocholine acylhydrolase (rxn03102), EC 3.1.1.5
   H2O + 1-Alkenylglycerophosphocholine -> H+ + Glycerophosphocholine + Alkenate  (cytosol)

245. GDP-L-fucose:beta-D-galactosyl-N-acetyl-D-glucosaminyl-R (rxn03132), EC 2.4.1.65
   GDP-L-fucose + 1,3-beta-D-Galactosyl-N-acetyl-D-glucosaminyl-R <-> GDP + 1,3-beta-D-Galactosyl-(alpha-1,4-L-fucosyl)-N-acetyl-D-glucosaminyl- R  (cytosol)

246. ATP:L-methione S-adenosyltransferase (rxn03264), EC 2.5.1.6
   H2O + ATP + Selenomethionine <-> Phosphate + PPi + Se-Adenosylselenomethionine  (cytosol)

247. dTDP-6-deoxy-L-mannose:NADP+ 4-oxidoreductase (rxn03269), EC 1.1.1.133
   NADPH + H+ + GDP-4-oxo-L-rhamnose -> NADP + GDP-L-rhamnose  (cytosol)

248. 4-Carboxy-4-hydroxy-2-oxoadipate hydro-lyase (rxn03272), EC 4.2.1.80
   4-Carboxy-4-hydroxy-2-oxoadipate <-> H2O + 4-Carboxy-2-oxo-3-hexenedioate  (cytosol)

249. rxn03282, EC 1.1.1.1
   NAD + 5beta-Cholestane-3alpha,7alpha,26-triol <-> NADH + H+ + 3alpha,7alpha-Dihydroxy-5beta-cholestan-26-al  (cytosol)

250. Se-Adenosylselenohomocysteine hydrolase (rxn03378), EC 3.3.1.1
   H2O + Se-Adenosylselenohomocysteine <-> Adenosine + Selenohomocysteine  (cytosol)

251. Undecaprenyl-diphospho-N-acetylmuramoyl-(N-acetylglucosamine)- (rxn03409), EC 6.3.1.2
   ATP + NH3 + Undecaprenyl-diphospho-N-acetylmuramoyl--N-acetylglucosamine-L-ala-D-glu-meso-2-6-diaminopimeloyl-D-ala-D-ala -> ADP + Phosphate + H+ + Undecaprenyl-diphospho-N-acetylmuramoyl-(N-acetylglucosamine)-L-alanyl-D-glutaminyl-meso-2,6-diaminopimeloyl-D-alanyl-D-alanine  (cytosol)

252. Gal-beta1->3GalNAc-beta1->4Gal-beta1->4Glc-beta1->1'Cer (rxn03462), EC 3.2.1.23
   H2O + GA1 -> Galactose + GA2  (cytosol)

253. beta-D-Galactosyl-1,4-beta-D-glucosylceramide (rxn02495), EC 3.2.1.52
   H2O + GA2 -> N-Acetyl-D-chondrosamine + LacCer  (cytosol)

254. rxn03548, EC 1.1.1.1
   trans-3-Chloro-2-propene-1-ol -> 2 H+ + 3-Chloroallyl aldehyde  (cytosol)

255. rxn03549, EC 1.1.1.1
   cis-3-Chloro-2-propene-1-ol -> 2 H+ + 3-Chloroallyl aldehyde  (cytosol)

256. rxn03609, EC 4.2.1.80
   H2O + 2-Oxohex-trans-4-enoate -> 4-Hydroxy-2-oxohexanoate  (cytosol)

257. trans-hexaprenyltranstransferase (rxn03891), EC 2.5.1.30
   Isopentenyldiphosphate + all-trans-Hexaprenyl diphosphate -> PPi + all-trans-Heptaprenyl diphosphate  (cytosol)

258. rxn12008, EC 2.5.1.-
   Isopentenyldiphosphate + all-trans-Heptaprenyl diphosphate -> PPi + Farnesylfarnesylgeraniol  (cytosol)

259. (E)-octaprenyl-diphosphate:isopentenyl-diphosphate (rxn05028), EC 2.5.1.11
   Isopentenyldiphosphate + Farnesylfarnesylgeraniol -> PPi + Solanesyl diphosphate  (cytosol)

260. (E)-nonaprenyl-diphosphate:isopentenyl-diphosphatenonaprenyltranstransferase (rxn14012), EC 2.5.1.-
   Isopentenyldiphosphate + Solanesyl diphosphate -> PPi + all trans Decaprenyl diphosphate  (cytosol)

261. di-trans,poly-cis-decaprenyl-diphosphate:isopentenyl-diphosphate (rxn05030), EC 2.5.1.31
   Isopentenyldiphosphate + all trans Decaprenyl diphosphate -> PPi + Bactoprenyl diphosphate  (cytosol)

262. murein polymerizing transglycosylase 2 (three linked units) (rxn08958)
   Undecaprenyl-diphospho-N-acetylmuramoyl--N-acetylglucosamine-L-ala-D-glu-meso-2-6-diaminopimeloyl-D-ala-D-ala + two linked disacharide pentapeptide murein units (uncrosslinked, middle of chain) <-> Bactoprenyl diphosphate + three linked disacharide pentapeptide murein units (uncrosslinked, middle of chain)  (cytosol)

263. murein crosslinking transpeptidase 1A:(A2pm->D-ala) (periplasm) (rxn08889)
   three linked disacharide pentapeptide murein units (uncrosslinked, middle of chain) <-> 2 D-Alanine + three disacharide linked murein units (pentapeptide crosslinked tetrapeptide (A2pm->D-ala) tetrapeptide corsslinked tetrapeptide (A2pm->D-ala)) (middle of chain)  (cytosol)

264. murein D,D-carboxypeptidase (murein5px4p) (periplasm) (rxn08890), EC 3.4.16.4
   H2O + two disacharide linked murein units, pentapeptide crosslinked tetrapeptide (A2pm->D-ala) (middle of chain) <-> D-Alanine + two disacharide linked murein units, tetrapeptide corsslinked tetrapeptide (A2pm->D-ala) (middle of chain)  (cytosol)

265. murein D,D-carboxypeptidase (murein5px4px4p) (periplasm) (rxn08891), EC 3.4.16.4
   H2O + three disacharide linked murein units (pentapeptide crosslinked tetrapeptide (A2pm->D-ala) tetrapeptide corsslinked tetrapeptide (A2pm->D-ala)) (middle of chain) <-> D-Alanine + three disacharide linked murein units (tetrapeptide crosslinked tetrapeptide (A2pm->D-ala) & tetrapeptide corsslinked tetrapeptide (A2pm->D-ala)) (middle of chain)  (cytosol)

266. murein D,D-carboxypeptidase (murein5p5p) (periplasm) (rxn08892), EC 3.4.16.4
   H2O + two linked disacharide pentapeptide murein units (uncrosslinked, middle of chain) <-> D-Alanine + two linked disacharide pentapeptide and tetrapeptide murein units (uncrosslinked, middle of chain)  (cytosol)

267. murein D,D-carboxypeptidase (murein5p4p) (periplasm) (rxn08893), EC 3.4.16.4
   H2O + two linked disacharide pentapeptide and tetrapeptide murein units (uncrosslinked, middle of chain) <-> D-Alanine + two linked disacharide tetrapeptide murein units (uncrosslinked, middle of chain)  (cytosol)

268. murein D,D-carboxypeptidase (murein5p3p) (periplasm) (rxn08894), EC 3.4.16.4
   H2O + two linked disacharide pentapeptide and tripeptide murein units (uncrosslinked, middle of chain) <-> D-Alanine + two linked disacharide tetrapeptide and tripeptide murein units (uncrosslinked, middle of chain)  (cytosol)

269. murein L,D-carboxypeptidase (murein4p4p) (periplasm) (rxn08927), EC 3.4.17.13
   H2O + two linked disacharide tetrapeptide murein units (uncrosslinked, middle of chain) <-> D-Alanine + two linked disacharide tetrapeptide and tripeptide murein units (uncrosslinked, middle of chain)  (cytosol)

270. murein L,D-carboxypeptidase (murein4p3p) (periplasm) (rxn08929), EC 3.4.17.13
   H2O + two linked disacharide tetrapeptide and tripeptide murein units (uncrosslinked, middle of chain) <-> D-Alanine + two linked disacharide tripeptide murein units (uncrosslinked, middle of chain)  (cytosol)

271. murein D,D-endopeptidase (murein5px4p) (periplasm) (rxn08897)
   H2O + two disacharide linked murein units, pentapeptide crosslinked tetrapeptide (A2pm->D-ala) (middle of chain) <-> two linked disacharide pentapeptide and tetrapeptide murein units (uncrosslinked, middle of chain)  (cytosol)

272. (R)-2-Hydroxyacid:NADP+ oxidoreductase (rxn03964), EC 1.1.1.272
   NADP + (S)-3-Sulfolactate <-> NADPH + H+ + 3-Sulfopyruvate  (cytosol)

273. nitric oxide, NAD(P)H2:oxygen oxidoreductase (rxn03990), EC 1.14.12.17
   NADH + 2 O2 + 2 NO -> NAD + H+ + 2 Nitrate  (cytosol)

274. nitric oxide, NADPH2:oxygen oxidoreductase (rxn03991), EC 1.14.12.17
   NADPH + 2 O2 + 2 NO -> NADP + H+ + 2 Nitrate  (cytosol)

275. S-adenosyl-L-methionine:(E)-prop-1-ene-1,2,3-tricarboxylate (rxn04016), EC 2.1.1.144
   S-Adenosyl-L-methionine + trans-Aconitate -> S-Adenosyl-homocysteine + (E)-3-(Methoxycarbonyl)pent-2-enedioate  (cytosol)

276. rxn04286
   dTDP-4-oxo-6-deoxy-D-glucose <-> dTDP-3-oxo-6-deoxy-D-glucose  (cytosol)

277. ferreirin:NADP+ oxidoreductase (rxn04418), EC 1.3.1.45
   NADPH + H+ + Dehydroferreirin <-> NADP + Ferreirin  (cytosol)

278. L-iditol:NAD+ 2-oxidoreductase (rxn04943), EC 1.1.1.14
   NADH + H+ + L-Sorbose -> NAD + L-Iditol  (cytosol)

279. 5'-ribonucleotide phosphohydrolase (rxn05050), EC 3.1.3.5
   H2O + 5'-Ribonucleotide -> Phosphate + H+ + Ribonucleoside  (cytosol)

280. S-prenyl-L-cysteine:oxygen oxidoreductase (rxn05089), EC 1.8.3.5
   H2O + O2 + Prenyl-L-cysteine -> H2O2 + L-Cysteine + Prenal  (cytosol)

281. O-Succinyl-L-homoserine succinate-lyase (adding cysteine) (rxn01816), EC 2.5.1.48, 4.2.99.9
   Succinate + Cystathionine <-> L-Cysteine + O-Succinyl-L-homoserine  (cytosol)

282. FACOAL140(ISO) (rxn05247), EC 6.2.1.3
   ATP + CoA + H+ + fa1 -> PPi + AMP + fa1coa  (cytosol)

283. FACOAL150(anteiso) (rxn05248), EC 6.2.1.3
   ATP + CoA + H+ + fa4 -> PPi + AMP + fa4coa  (cytosol)

284. FACOAL150(ISO) (rxn05249), EC 6.2.1.3
   ATP + CoA + H+ + fa3 -> PPi + AMP + fa3coa  (cytosol)

285. FACOAL160(ISO) (rxn05250), EC 6.2.1.3
   ATP + CoA + H+ + fa6 -> PPi + AMP + fa6coa  (cytosol)

286. FACOAL170(anteiso) (rxn05251), EC 6.2.1.3
   ATP + CoA + H+ + fa12 -> PPi + AMP + fa12coa  (cytosol)

287. FACOAL170(ISO) (rxn05252), EC 6.2.1.3
   ATP + CoA + H+ + fa11 -> PPi + AMP + fa11coa  (cytosol)

288. cysteine synthase (Thiosulfate) (rxn05733), EC 4.2.99.8, 2.5.1.47, 2.5.1.49
   H2S2O3 + O-Acetyl-L-serine + trdrd -> Acetate + Sulfite + L-Cysteine + trdox  (cytosol)

289. Chloride:hydrogen-peroxide oxidoreductase (rxn05762), EC 1.11.1.10
   H2O2 + 2 Cl- + 2 RH <-> 2 H2O + 2 RCl  (cytosol)

290. Acyl-CoA hydrolase (rxn05824), EC 3.1.2.18, 3.1.2.19, 3.1.2.20
   H2O + Acyl-CoA -> CoA + Carboxylic acid + H+  (cytosol)

291. Secondary_alcohol:NAD+ oxidoreductase (rxn05872), EC 1.1.1.1
   NADH + H+ + Ketone -> NAD + Secondary alcohol  (cytosol)

292. Orthophosphoric-monoester phosphohydrolase (alkaline optimum) (rxn05874), EC 3.1.3.1, 3.1.3.2
   H2O + Phosphate monoester -> Phosphate + Alcohol + H+  (cytosol)

293. Dethiobiotin:sulfur sulfurtransferase (rxn05927), EC 2.8.1.6
   2 S-Adenosyl-L-methionine + S + Dethiobiotin -> 2 L-Methionine + BIOT + 2 5'-Deoxyadenosine  (cytosol)

294. L-Histidinal:NAD+ oxidoreductase (rxn05934), EC 1.1.1.23
   2 NADH + H+ + L-Histidine -> H2O + 2 NAD + L-Histidinal  (cytosol)

295. 2-Lysophosphatidylcholine acylhydrolase (rxn05962), EC 3.1.1.5
   2 H2O + Lecithin -> 2 Carboxylic acid + 2 H+ + Glycerophosphocholine  (cytosol)

296. (S)-2-Hydroxy-acid:oxygen 2-oxidoreductase (rxn05979), EC 1.1.3.15
   O2 + (S)-2-Hydroxyacid -> H2O2 + 2-Oxo acid  (cytosol)

297. rxn05778, EC 1.4.1.1, 1.4.1.2, 1.4.1.3, 1.4.1.4, 1.4.1.5, 1.4.1.7, 1.4.1.8, 1.4.1.9, 1.4.1.10, 1.4.1.12, 1.4.1.15, 1.4.1.19, 1.4.1.20
   NADH + NH3 + 2-Oxo acid -> H2O + NAD + alpha-Amino acid  (cytosol)

298. rxn05779, EC 1.4.1.1, 1.4.1.2, 1.4.1.3, 1.4.1.4, 1.4.1.5, 1.4.1.7, 1.4.1.8, 1.4.1.9, 1.4.1.10, 1.4.1.12, 1.4.1.15, 1.4.1.19, 1.4.1.20
   NADPH + NH3 + 2-Oxo acid -> H2O + NADP + alpha-Amino acid  (cytosol)

299. 2,3-Dimethylmalate pyruvate-lyase (rxn05988), EC 4.1.3.32
   (2R,3S)-2,3-Dimethylmalate -> Pyruvate + Propionate  (cytosol)

300. triacylglycerol acylhydrolase (rxn05990), EC 3.1.1.3, 3.1.1.34, 3.1.1.79
   H2O + Triglyceride -> Carboxylic acid + H+ + 1,2-Diacyl-sn-glycerol  (cytosol)

301. 1,2-Diacyl-sn-glycerol acylhydrolase (rxn06218), EC 3.1.1.3
   H2O + 1,2-Diacyl-sn-glycerol -> Carboxylic acid + H+ + 2-Glyceride  (cytosol)

302. 1-Phosphatidyl-D-myo-inositol inositolphosphohydrolase (rxn06368), EC 4.6.1.13
   1-Phosphatidyl-myo-inositol <-> D-myo-Inositol 1,2-cyclic phosphate + 1,2-Diacyl-sn-glycerol  (cytosol)

303. acyl-[acyl-carrier-protein]:NAD+ oxidoreductase (rxn05994), EC 1.3.1.9
   NADH + H+ + trans-2,3-Dehydroacyl-[acyl-carrier protein] -> NAD + Acyl-[acyl-carrier protein]  (cytosol)

304. Acyl-[acyl-carrier protein]:NADP+ oxidoreductase (A-specific) (rxn05995), EC 1.3.1.10, 1.3.1.39
   NADPH + H+ + trans-2,3-Dehydroacyl-[acyl-carrier protein] -> NADP + Acyl-[acyl-carrier protein]  (cytosol)

305. NADH:ubiquinone oxidoreductase (rxn06108), EC 1.6.5.3
   NADH + H+ + Q -> NAD + QH2  (cytosol)

306. rxn06285, EC 2.1.1.72
   S-Adenosyl-L-methionine + DNA adenine -> S-Adenosyl-homocysteine + H+ + DNA 6-methylaminopurine  (cytosol)

307. S-Adenosyl-L-methionine:DNA-cytosine N-methyltransferase (rxn06293), EC 2.1.1.113
   S-Adenosyl-L-methionine + DNA cytosine -> S-Adenosyl-homocysteine + H+ + DNA N4-methylcytosine  (cytosol)

308. tRNA-uridine uracilmutase (rxn06298), EC 5.4.99.12
   tRNA uridine -> tRNA pseudouridine  (cytosol)

309. ATP:myosin-light-chain O-phosphotransferase (rxn06325), EC 2.7.11.18
   ATP + Myosin light chain -> ADP + Myosin light chain phosphate  (cytosol)

310. alpha-L-fucoside fucohydrolase (rxn06328), EC 3.2.1.51
   H2O + alpha-L-Fucoside -> Alcohol + L-Fucose  (cytosol)

311. (3R)-3-Hydroxyacyl-CoA hydro-lyase (rxn06347), EC 4.2.1.17
   (R)-3-Hydroxyacyl-CoA <-> H2O + cis-2,3-Dehydroacyl-CoA  (cytosol)

312. ADP-D-ribosyl-[dinitrogen reductase] ADPribosylhydrolase (rxn06381), EC 3.2.2.24
   H2O + ADP-D-ribosyl-[dinitrogen reductase] <-> ADP-D-ribose + [Dinitrogen reductase]  (cytosol)

313. GDP-L-fucose:1,4-beta-D-galactosyl-N-acetyl-D-glucosaminyl-R (rxn06400), EC 2.4.1.152
   GDP-L-fucose + 1,4-beta-Galactosyl-N-acetyl-D-glucosaminyl-R <-> GDP + 1,4-beta-D-Galactosyl-(alpha-1,3-L-fucosyl)-N-acetyl-D-glucosaminyl- R  (cytosol)

314. 5,10-Methylenetetrahydrofolate:tRNA-UpsiC (rxn06459), EC 2.1.1.74
   5-10-Methylenetetrahydrofolate + FADH2 + tRNA UpsiC -> FAD + Tetrahydrofolate + tRNA TpsiC  (cytosol)

315. tRNA-guanine:queuine tRNA-ribosyltransferase (rxn06485), EC 2.4.2.29
   Base Q + tRNA guanine -> H+ + Guanine + tRNA queuine  (cytosol)

316. Monocarboxylic acid amide amidohydrolase (rxn06522), EC 3.5.1.4
   H2O + Monocarboxylic acid amide -> NH3 + Carboxylic acid  (cytosol)

317. NADH:protein-disulfide oxidoreductase (rxn06525), EC 1.8.1.8
   NAD + Protein dithiol -> NADH + H+ + Protein disulfide  (cytosol)

318. NADPH:protein-disulfide oxidoreductase (rxn06526), EC 1.8.1.8
   NADP + Protein dithiol <-> NADPH + H+ + Protein disulfide  (cytosol)

319. UDPglucose:poly(glycerol-phosphate) alpha-D-glucosyltransferase (rxn06565), EC 2.4.1.52
   UDP-glucose + (Glycerophosphate)n <-> UDP + alpha-D-Glucosylpoly(glycerol phosphate)  (cytosol)

320. S-(2-Hydroxyacyl)glutathione hydrolase (rxn06584), EC 3.1.2.6
   H2O + S-(2-Hydroxyacyl)glutathione -> GSH + 2-Hydroxy carboxylate  (cytosol)

321. arsenate reductase (rxn08171), EC 1.20.4.1
   2 GSH + 2 H+ + Arsenate <-> H2O + Oxidized glutathione + Arsenite  (cytosol)

322. S-Adenosyl-L-methionine:protein-L-isoaspartate O-methyltransferase (rxn06614), EC 2.1.1.77
   S-Adenosyl-L-methionine + Protein L-isoaspartate -> S-Adenosyl-homocysteine + Protein L-isoaspartate methyl ester  (cytosol)

323. Aminoacyl-tRNA aminoacylhydrolase (rxn06624), EC 3.1.1.29
   H2O + N-Substituted aminoacyl-tRNA -> H+ + tRNA + N-Substituted amino acid  (cytosol)

324. 2'-Deoxyribonucleoside diphosphate:oxidized-thioredoxin (rxn06641), EC 1.17.4.1
   trdrd + Ribonucleoside diphosphate -> H2O + 2'-Deoxyribonucleoside diphosphate + trdox  (cytosol)

325. 2'-Deoxyribonucleoside triphosphate:oxydized-thioredoxin (rxn06648), EC 1.17.4.2
   Ribonucleoside triphosphate + trdrd -> H2O + 2'-Deoxyribonucleoside triphosphate + trdox  (cytosol)

326. Digalactosyl-diacylglycerol galactohydrolase (rxn06701), EC 3.2.1.22
   H2O + DGDG -> Galactose + MGDG  (cytosol)

327. D-Galactosyl-N-acetyl-D-galactosaminyl-(N-acetylneuraminyl)-D- (rxn06751), EC 3.2.1.23
   H2O + GM1 -> Galactose + GM2  (cytosol)

328. Cyanoglycoside glucohydrolase (rxn06823), EC 3.2.1.21
   H2O + Cyanoglycoside -> D-Glucose + Cyanohydrin  (cytosol)

329. rxn06889, EC 1.1.1.1
   cis-3-Chloro-2-propene-1-ol -> 2 H+ + cis-3-Chloroallyl aldehyde  (cytosol)

330. Formyl-L-methionyl peptide amidohydrolase (rxn06947), EC 3.5.1.88
   H2O + Formyl-L-methionyl peptide <-> Formate + H+ + Methionyl peptide  (cytosol)